S-adenosyl-L-methionine biosynthesis in Paramicrosporidium saccamoebae

Class: Amino-acid biosynthesis. Proteins placed by automatic annotation (unreviewed entries).

Sub-pathway: S-adenosyl-L-methionine from L-methionine
Step 1 of 1: methionine adenosyltransferase (EC 2.5.1.6). Genes: PSACC_02137 (A0A2H9TK05)
  L-methionine + ATP + H2O = S-adenosyl-L-methionine + phosphate + diphosphate [RHEA:21080]
